DUMP biosynthesis in Pseudonocardia bannensis

Class: Pyrimidine metabolism. Proteins placed by automatic annotation (unreviewed entries).

Sub-pathway: dUMP from dCTP
Step 1 of 1: dCTP deaminase (dUMP-forming) (EC 3.5.4.30). Genes: dcd (HF519_10005, A0A848DHC1)
  dCTP + 2 H2O = dUMP + NH4(+) + diphosphate [RHEA:19205]

Sub-pathway: dUMP from dCTP (dUTP route)
Step 2 of 2: dUTP diphosphatase (EC 3.6.1.23). Genes: dut (HF519_17015, A0A848DL20)
  dUTP + H2O = dUMP + diphosphate + H(+) [RHEA:10248]
